Organism: Thermotoga maritima MSB8. Proteins placed by automatic annotation (unreviewed entries).

Sub-pathway: menaquinol from 1,4-dihydroxy-2-naphthoate
Step 1 of 2: 1,4-dihydroxy-2-naphthoate polyprenyltransferase (EC 2.5.1.74). Genes: menA (TM_1528, Q9X1L4)
  an all-trans-polyprenyl diphosphate + 1,4-dihydroxy-2-naphthoate + H(+) = a 2-demethylmenaquinol + CO2 + diphosphate [RHEA:26478]

Pathway: menaquinone biosynthesis (quinol/quinone metabolism) in Thermotoga maritima MSB8.
